Predicted complex LACC1-TPT1
Organism: Homo sapiens
Complex Portal accession: CPX-15754

Components:
- TPT1 (Translationally-controlled tumor protein, UniProt P13693)
- LACC1 (Purine nucleoside phosphorylase LACC1, UniProt Q8IV20)

hu.MAP: huMAP3_01353.1
Evidence: machine learning method evidence used in automatic assertion (ECO:0008004)